Corynebacterium sp. 3010

Carbohydrate-active enzymes of this genome, by CAZy family (locus or protein name [GenBank protein]).
Taxonomy ID: 570374
Lineage: cellular organisms; Bacteria; Bacillati; Actinomycetota; Actinomycetes; Mycobacteriales; Corynebacteriaceae; Corynebacterium; unclassified Corynebacterium
Glycoside Hydrolases (GH) in 20 proteins; GlycosylTransferases (GT) in 35 proteins; Carbohydrate Esterases (CE) in 4 proteins; Carbohydrate-Binding Modules (CBM) in 3 proteins

GH3
  E3227_04980 [QDR77471.1]
GH13
  E3227_10390 [QDR78408.1]
  E3227_07730 (TreY) [QDR77950.1]
  E3227_03785 (fragment) [QDR77273.1]
  E3227_06885 (TreS) [QDR77805.1]
GH25
  E3227_10365 [QDR78403.1]
  E3227_07310 [QDR77876.1]
GH32
  E3227_10735 [QDR78467.1]
GH39
  E3227_06760 [QDR77783.1]
  E3227_06665 [QDR77767.1]
GH76
  E3227_05245 [QDR77519.1]
GH77
  E3227_06920 [QDR77811.1]
GH183
  E3227_10910 [QDR78748.1]
GH184
  E3227_00215 [QDR76649.1]
GHnc
  E3227_07060 [QDR78676.1]
  E3227_00945 [QDR76777.1]
  E3227_00865 [QDR76762.1]
GT2
  E3227_04840 [QDR78650.1]
  E3227_03580 [QDR77236.1]
  E3227_09440 [QDR78246.1]
  E3227_03000 [QDR77138.1]
  E3227_00040 [QDR76619.1]
  E3227_01555 [QDR76877.1]
  E3227_06420 [QDR77721.1]
  E3227_03005 [QDR77139.1]
GT4
  E3227_06660 [QDR77766.1]
  E3227_02850 (MshA) [QDR77110.1]
  E3227_07470 [QDR77905.1]
  E3227_06440 [QDR77725.1]
  E3227_00420 [QDR76683.1]
  E3227_02620 [QDR77068.1]
  E3227_10730 (GlgA) [QDR78744.1]
  E3227_06755 [QDR77782.1]
  E3227_04935 [QDR77464.1]
  E3227_06690 [QDR77772.1]
  E3227_06740 [QDR78673.1]
  E3227_08710 [QDR78113.1]
  E3227_06810 [QDR77791.1]
GT20
  E3227_05675 [QDR77599.1]
GT28
  E3227_07580 [QDR77922.1]
GT35
  E3227_07925 (GlgP) [QDR77985.1]
GT39
  E3227_00520 [QDR76702.1]
GT51
  E3227_03275 [QDR77186.1]
  E3227_04450 [QDR77382.1]
GT53
  E3227_03620 [QDR77242.1]
GT81
  E3227_10755 [QDR78471.1]
GT85
  E3227_03615 [QDR78631.1]
GT87
  E3227_01330 [QDR76837.1]
  E3227_10225 [QDR78377.1]
GT89
  E3227_04855 [QDR77450.1]
GT119
  E3227_07575 [QDR78688.1]
  E3227_03885 [QDR77288.1]
CE1
  E3227_04860 [QDR78651.1]
  E3227_04870 [QDR77452.1]
CE14
  E3227_11400 (McA) [QDR78581.1]
  E3227_10815 (MshB) [QDR78479.1]
CBM48+GH13
  E3227_07745 (GlgX) [QDR77953.1]
  E3227_10395 (GlgB) [QDR78409.1]
  E3227_07705 (TreZ) [QDR77945.1]